Nicotinate and nicotinamide metabolism in Chryseobacterium manosquense
Subsystem of 2754694.3 (emmamglass/ProbioticsAndWomensHealth), a genome-scale metabolic model of Chryseobacterium manosquense. It holds 16 reactions and 19 genes.
The model file names no subsystems; reactions are grouped by the subsystem or pathway that their identifiers have in BiGG, VMH, KEGG or MetaCyc, so a group may be only a fragment of its pathway.
Gene identifiers with a prefix, such as pdu:PDUR_26920, appear to be sequence matches in KEGG and can belong to other species.

1. NAD diphosphatase, EC 3.6.1.22, 3.6.1.9
   H2O + NAD => Nicotinamide ribonucleotide + AMP + 2 H+  (cytosol)
   Genes: pdu:PDUR_26920 or cnk:EG343_12605

2. Nicotinamide ribonucleotide phosphohydrolase, EC 3.1.3.5
   H2O + Nicotinamide ribonucleotide <=> Phosphate + N-Ribosylnicotinamide  (cytosol)
   Genes: cil:EG358_05495 or rai:RA0C_0648 or bsaf:BSL056_04610 or emn:M876_17290

3. N-Ribosylnicotinamide:orthophosphate ribosyltransferase, EC 2.4.2.1
   N-Ribosylnicotinamide + Phosphate <=> Nicotinamide + H+ + Ribose 1-phosphate  (cytosol)
   Genes: chrs:EAG08_06580 or bcad:DBX24_09030

4. Nicotinamidase, EC 3.5.1.19, 3.5.1.4
   H2O + Nicotinamide <=> NH3 + Niacin  (cytosol)
   Genes: fba:FIC_01416

5. Nicotinate D-ribonucleoside:orthophosphate ribosyltransferase, EC 2.4.2.1
   Nicotinate D-ribonucleoside + Phosphate <=> Niacin + H+ + Ribose 1-phosphate  (cytosol)
   Genes: chrs:EAG08_06580 or bcad:DBX24_09030

6. Nicotinate Phosphoribosyltransferase, EC 2.4.2.11
   PPi + Nicotinate ribonucleotide <=> PRPP + Niacin  (cytosol)
   Genes: aaxa:NCTC10138_01451 or fba:FIC_02033

7. Nicotinate-Nucleotide:Pyrophosphate Phosphoribosyltransferase (Carboxylating), EC 2.4.2.19
   H+ + PRPP + Quinolinate => CO2 + PPi + Nicotinate ribonucleotide  (cytosol)

8. Deamino-NAD+ nucleotidohydrolase, EC 3.6.1.22, 3.6.1.9
   Deamido-NAD + H2O <=> Nicotinate ribonucleotide + AMP + 2 H+  (cytosol)
   Genes: pdu:PDUR_26920 or cnk:EG343_12605

9. Nicotinate D-ribonucleotide phosphohydrolase, EC 3.1.3.5
   H2O + Nicotinate ribonucleotide => Phosphate + Nicotinate D-ribonucleoside  (cytosol)
   Genes: cil:EG358_05495 or rai:RA0C_0648 or bsaf:BSL056_04610 or emn:M876_17290

10. Atp:Nicotinamide-Nucleotide Adenylyltransferase, Nucleus, EC 2.7.7.1, 2.7.7.18
   ATP + Nicotinate ribonucleotide => PPi + Deamido-NAD  (cytosol)
   Genes: gdj:Gdia_1083 or chz:CHSO_0030

11. Nad(+) Synthetase, EC 6.3.1.5, 6.3.5.1
   ATP + NH3 + Deamido-NAD => NAD + PPi + AMP + 2 H+  (cytosol)
   Genes: chrs:EAG08_05615

12. Nicotinamide-D-ribonucleotide amidohydrolase, EC 3.5.1.42
   H2O + Nicotinamide ribonucleotide <=> NH3 + Nicotinate ribonucleotide  (cytosol)
   Genes: fba:FIC_01801

13. Atp:Nicotinamide-Nucleotide Adenylyltransferase, Nucleus, EC 2.7.7.1, 2.7.7.18
   ATP + Nicotinamide ribonucleotide <=> NAD + PPi  (cytosol)
   Genes: gdj:Gdia_1083 or chz:CHSO_0030

14. L-Aspartate Oxidase, EC 1.4.3.16
   O2 + L-Aspartate => H2O2 + Iminoaspartate  (cytosol)
   Genes: chrz:CO230_10955

15. Quinolinate Synthase, EC 2.5.1.72
   Iminoaspartate + Glycerone-phosphate => 2 H2O + Phosphate + H+ + Quinolinate  (cytosol)
   Genes: chrz:CO230_10115 or saga:M5M_19155

16. Rxnbwi-19.X, EC 2.7.1.23
   ATP + NAD <=> NADP + ADP + H+  (cytosol)
   Genes: fba:FIC_02498

Genes: chrs:EAG08_06580, bcad:DBX24_09030, pdu:PDUR_26920, cnk:EG343_12605, cil:EG358_05495, rai:RA0C_0648, bsaf:BSL056_04610, emn:M876_17290, aaxa:NCTC10138_01451, fba:FIC_02033, gdj:Gdia_1083, chz:CHSO_0030, chrz:CO230_10115, saga:M5M_19155, fba:FIC_01416, chrs:EAG08_05615, chrz:CO230_10955, fba:FIC_01801, fba:FIC_02498